Organism: Microlunatus kandeliicorticis. Proteins placed by automatic annotation (unreviewed entries).

Member: aconitate hydratase (EC 4.2.1.3). Genes: FHX74_002492 (A0A7W3P6D4)
  citrate = D-threo-isocitrate [RHEA:10336]
Member: methylisocitrate lyase (EC 4.1.3.30). Genes: FHX74_003694 (A0A7W3IVJ8)
  (2S,3R)-3-hydroxybutane-1,2,3-tricarboxylate = pyruvate + succinate [RHEA:16809]
Member: 3-isopropylmalate dehydratase (EC 4.2.1.33). Genes: leuC (FHX74_003088, A0A7W3IUD7)
  (2R,3S)-3-isopropylmalate = (2S)-2-isopropylmalate [RHEA:32287]

Pathway: propanoate degradation (organic acid metabolism) in Microlunatus kandeliicorticis.
